TRNA-queuosine biosynthesis in Pedobacter paludis

Class: tRNA modification. Proteins placed by automatic annotation (unreviewed entries).

Member: tRNA-guanosine(34) preQ1 transglycosylase (EC 2.4.2.29). Genes: tgt (DF947_20215, A0A317ETY7)
  7-aminomethyl-7-carbaguanine + guanosine(34) in tRNA = 7-aminomethyl-7-carbaguanosine(34) in tRNA + guanine [RHEA:24104]
Member: S-adenosylmethionine:tRNA ribosyltransferase-isomerase (EC 2.4.99.17). Genes: queA (DF947_03560, A0A317F3F9)
  7-aminomethyl-7-carbaguanosine(34) in tRNA + S-adenosyl-L-methionine = epoxyqueuosine(34) in tRNA + adenine + L-methionine + 2 H(+) [RHEA:32155]
Member: epoxyqueuosine reductase (EC 1.17.99.6). Genes: queG (DF947_03375, A0A317F8M0)
  epoxyqueuosine(34) in tRNA + AH2 = queuosine(34) in tRNA + A + H2O [RHEA:32159]
